Clusters of the STRING functional association network
Organism: Roseomonas rosea

3-hydroxyacyl-CoA dehydrogenase, and Thiolase, acyl-enzyme intermediate active site: SHI55213.1 (enoyl-CoA hydratase); SHI59413.1 (3-hydroxybutyryl-CoA dehydrogenase); SHI89888.1 (acetyl-CoA acyltransferase); SHI97330.1 (acetyl-CoA C-acetyltransferase); SHJ36131.1 (glutaryl-CoA dehydrogenase); SHK37214.1 (3-hydroxybutyryl-CoA dehydrogenase)
Dihydrolipoyl dehydrogenase activity, and Oxidoreductase activity, acting on the aldehyde or oxo group of donors, disulfide as acceptor: SHJ15036.1 (Dihydrolipoamide dehydrogenase); SHJ15092.1 (2-oxoglutarate dehydrogenase E2 component); SHJ15121.1 (2-oxoglutarate dehydrogenase E1 component); SHJ64975.1 (Pyruvate/2-oxoglutarate dehydrogenase complex, dihydrolipoamide dehydr); SHK18427.1 (Pyruvate dehydrogenase E1 component beta subunit)
Enoyl-CoA hydratase/isomerase, and Thiolase, N-terminal: SHI44499.1 (acyl-CoA dehydrogenase); SHJ40126.1 (Enoyl-CoA hydratase/carnithine racemase); SHJ45901.1 (acetyl-CoA C-acetyltransferase); SHJ90225.1 (trans-feruloyl-CoA hydratase / vanillin synthase); SHK38404.1 (Enoyl-CoA hydratase/carnithine racemase)
CoA carboxylase activity, and HMG-CoA lyase: SHI52776.1 (hydroxymethylglutaryl-CoA lyase); SHI88894.1 (3-methylcrotonyl-CoA carboxylase alpha subunit); SHI88927.1 (3-methylcrotonyl-CoA carboxylase beta subunit); SHI88952.1 (isovaleryl-CoA dehydrogenase); SHJ04951.1 (isohexenylglutaconyl-CoA hydratase)
Mixed, incl. MaoC like domain, and Ligase-CoA domain: SHI97531.1 (6-carboxyhexanoate-CoA ligase); SHI97563.1 (N-terminal half of MaoC dehydratase); SHI97600.1 (Acyl-CoA dehydrogenase); SHI97633.1 (Hypothetical protein); SHI97697.1 (acetyl-CoA C-acetyltransferase); SHI97731.1 (Hypothetical protein); SHI97762.1 (NAD(P)-dependent dehydrogenase, short-chain alcohol dehydrogenase fami)
Electron transfer flavoprotein domain, and Lipid oxidation: SHI58772.1 (Electron-transferring-flavoprotein dehydrogenase); SHJ27897.1 (2,4-dienoyl-CoA reductase); SHK27057.1 (Electron transfer flavoprotein alpha subunit); SHK27094.1 (Electron transfer flavoprotein beta subunit); SHK37250.1 (Electron transfer flavoprotein alpha subunit); SHK37279.1 (Electron transfer flavoprotein beta subunit)
Acyl-CoA dehydrogenase, C-terminal domain, and enoyl-CoA hydratase activity: SHJ58667.1 (Crotonobetainyl-CoA:carnitine CoA-transferase CaiB); SHJ58697.1 (Tripartite-type tricarboxylate transporter, receptor component TctC); SHJ58730.1 (Acyl-CoA dehydrogenase); SHJ58760.1 (acyl-CoA dehydrogenase); SHJ58790.1 (Short chain enoyl-CoA hydratase /Enoyl-CoA hydratase)
Mixed, incl. Transcriptional regulator MarR-type, conserved site, and enoyl-CoA hydratase activity: SHI79902.1 (DNA-binding transcriptional regulator, MarR family); SHI79932.1 (Enoyl-CoA hydratase/carnithine racemase); SHI79986.1 (2-aminobenzoate-CoA ligase); SHI80023.1 (acyl-CoA thioester hydrolase); SHI80055.1 (Enamine deaminase RidA, house cleaning of reactive enamine intermediat)
Mixed, incl. Sterol catabolic process, and Thiolase, N-terminal: SHJ32959.1 (Tripartite-type tricarboxylate transporter, receptor component TctC); SHJ32980.1 (Tripartite-type tricarboxylate transporter, receptor component TctC); SHJ33007.1 (Uncharacterized OB-fold protein, contains Zn-ribbon domain); SHJ33036.1 (Acetyl-CoA acetyltransferase); SHJ33064.1 (enoyl-CoA hydratase); SHJ33088.1 (NAD(P)-dependent dehydrogenase, short-chain alcohol dehydrogenase fami)
Mixed, incl. Peptidyl-lysine acetylation, and Aldehyde dehydrogenase (NAD+) activity: SHK13298.1 (Hypothetical protein); SHK13327.1 (Acyl-CoA synthetase (NDP forming)); SHK13358.1 (Succinate-semialdehyde dehydrogenase / glutarate-semialdehyde dehydrog); SHK13387.1 (Amino acid/amide ABC transporter substrate-binding protein, HAAT famil); SHK13415.1 (Hypothetical protein); SHK13445.1 (Pimeloyl-ACP methyl ester carboxylesterase)
Mixed, incl. Poly-hydroxybutyrate metabolic process, and Acetoacetyl-CoA reductase: SHI32681.1 (3-hydroxybutyryl-CoA dehydratase); SHI82994.1 (Polyhydroxyalkanoate depolymerase, intracellular); SHJ34777.1 (Acetyl esterase/lipase); SHJ34806.1 (Pimeloyl-ACP methyl ester carboxylesterase); SHJ34833.1 (Crotonobetainyl-CoA:carnitine CoA-transferase CaiB); SHJ34862.1 (malonyl-CoA decarboxylase); SHJ34885.1 (Acyl-CoA reductase); SHJ34913.1 (Enoyl-CoA hydratase/carnithine racemase); SHJ64912.1 (NTE family protein); SHJ64941.1 (3-hydroxybutyrate dehydrogenase); SHJ67852.1 (Polyhydroxyalkanoate synthase); SHK21228.1 (3-oxoacyl-[acyl-carrier-protein] reductase); SHK21417.1 (Phasin protein); SHK21445.1 (Transcriptional regulator, TetR family); SHK21479.1 (Polyhydroxyalkanoate synthase); SHK21515.1 (Phosphate acetyltransferase); ackA (Acetate kinase); SHK21978.1 (Hypothetical protein); SHK22002.1 (acetyl-CoA C-acetyltransferase); SHK22026.1 (3-oxoacyl-[acyl-carrier-protein] reductase); SHK22044.1 (Sigma-70, region 4); SHK38302.1 (Polyhydroxyalkanoate synthesis repressor PhaR); SHK38328.1 (Polyhydroxyalkanoate synthase)
Mixed, incl. Poly-hydroxybutyrate metabolic process, and MaoC-like dehydratase domain: SHI32681.1 (3-hydroxybutyryl-CoA dehydratase); SHI82994.1 (Polyhydroxyalkanoate depolymerase, intracellular); SHJ64912.1 (NTE family protein); SHJ64941.1 (3-hydroxybutyrate dehydrogenase); SHJ67852.1 (Polyhydroxyalkanoate synthase); SHK21228.1 (3-oxoacyl-[acyl-carrier-protein] reductase); SHK21417.1 (Phasin protein); SHK21445.1 (Transcriptional regulator, TetR family); SHK21479.1 (Polyhydroxyalkanoate synthase); SHK21515.1 (Phosphate acetyltransferase); ackA (Acetate kinase); SHK38302.1 (Polyhydroxyalkanoate synthesis repressor PhaR); SHK38328.1 (Polyhydroxyalkanoate synthase)
Mixed, incl. Poly-hydroxybutyrate metabolic process, and Acetoacetyl-CoA reductase: SHI32681.1 (3-hydroxybutyryl-CoA dehydratase); SHI82994.1 (Polyhydroxyalkanoate depolymerase, intracellular); SHJ67852.1 (Polyhydroxyalkanoate synthase); SHK21228.1 (3-oxoacyl-[acyl-carrier-protein] reductase); SHK38302.1 (Polyhydroxyalkanoate synthesis repressor PhaR); SHK38328.1 (Polyhydroxyalkanoate synthase)
acetyl-CoA biosynthetic process, and Tetracyclin repressor-like, C-terminal domain 16: SHK21417.1 (Phasin protein); SHK21445.1 (Transcriptional regulator, TetR family); SHK21479.1 (Polyhydroxyalkanoate synthase); SHK21515.1 (Phosphate acetyltransferase); ackA (Acetate kinase)
Mixed, incl. Regulation of DNA-binding transcription factor activity, and Serine aminopeptidase, S33: SHJ34777.1 (Acetyl esterase/lipase); SHJ34806.1 (Pimeloyl-ACP methyl ester carboxylesterase); SHJ34833.1 (Crotonobetainyl-CoA:carnitine CoA-transferase CaiB); SHJ34862.1 (malonyl-CoA decarboxylase); SHJ34885.1 (Acyl-CoA reductase); SHJ34913.1 (Enoyl-CoA hydratase/carnithine racemase)
Mixed, incl. Fatty acid biosynthesis, and Phosphopantetheine: accA (acetyl-CoA carboxylase carboxyl transferase subunit alpha); SHI37046.1 (Long-chain acyl-CoA synthetase); SHI40857.1 (Hypothetical protein); SHI43685.1 (Acyl-CoA synthetase (AMP-forming)/AMP-acid ligase II); SHI43841.1 (Phosphopantetheine attachment site); SHI43913.1 (Cytochrome P450); SHI45992.1 (Haloacetate dehalogenase); SHI54096.1 (Hypothetical protein); SHI68331.1 (feruloyl-CoA synthase); SHI93189.1 (Cytochrome P450); accD (acetyl-CoA carboxylase carboxyl transferase subunit beta); SHJ05109.1 (Acyl transferase domain-containing protein); SHJ10207.1 (Nitronate monooxygenase); SHJ28522.1 (1-acyl-sn-glycerol-3-phosphate acyltransferases); SHJ28548.1 (Glycosyltransferase involved in cell wall bisynthesis); SHJ33137.1 (Long-chain acyl-CoA synthetase); SHJ33451.1 (Cytochrome P450); fabH (3-oxoacyl-[acyl-carrier-protein] synthase-3); SHJ39429.1 (Enterobactin synthetase component F); SHJ50826.1 (Long-chain acyl-CoA synthetase); SHJ57002.1 (acetyl-CoA carboxylase, biotin carboxylase subunit); SHJ57024.1 (acetyl-CoA carboxylase biotin carboxyl carrier protein); SHJ73306.1 (Pimeloyl-ACP methyl ester carboxylesterase); SHJ81870.1 (Exopolysaccharide biosynthesis protein YbjH); SHJ83171.1 ([acyl-carrier-protein] S-malonyltransferase); acpP (Acyl carrier protein); SHJ83259.1 (3-oxoacyl-[acyl-carrier-protein] synthase II); SHJ87531.1 (Hypothetical protein); SHJ97837.1 (Acyl carrier protein); SHJ97866.1 (Hypothetical protein); SHJ97887.1 (Acyl-coenzyme A synthetase/AMP-(fatty) acid ligase); SHJ97908.1 (FabA-like domain-containing protein); SHJ97933.1 (Predicted acyltransferase, LPLAT superfamily); SHJ97958.1 (Predicted exporter); SHJ97981.1 (3-oxoacyl-[acyl-carrier-protein] synthase-1); SHJ98005.1 (Beta-ketoacyl synthase, N-terminal domain); SHJ98035.1 (Predicted 3-hydroxylacyl-ACP dehydratase, HotDog domain); SHJ98069.1 (3-oxoacyl-[acyl-carrier protein] reductase); SHJ98078.1 (ADP-ribose pyrophosphatase); SHJ98112.1 (Hypothetical protein); SHK01596.1 (3-oxoacyl-[acyl-carrier protein] reductase); SHK01621.1 (Pimeloyl-ACP methyl ester carboxylesterase); SHK19950.1 (Enoyl-[acyl-carrier protein] reductase II); SHK20493.1 (Enoyl-[acyl-carrier-protein] reductase [NADH]); SHK21882.1 (Enoyl-[acyl-carrier-protein] reductase [NADH]); SHK30321.1 (Cytochrome P450); SHK37376.1 (Nitronate monooxygenase); SHK42478.1 (Undecaprenyl-diphosphatase); SHK43312.1 (Acyl carrier protein); SHK43340.1 (3-hydroxyacyl-[acyl-carrier-protein] dehydratase); SHK43377.1 (3-oxoacyl-[acyl-carrier-protein] synthase II); SHK43410.1 (3-oxoacyl-[acyl-carrier-protein] synthase II); SHK43447.1 (NADPH:quinone reductase)
Mixed, incl. Fatty acid biosynthetic process, and ANL, N-terminal domain: accA (acetyl-CoA carboxylase carboxyl transferase subunit alpha); SHI37046.1 (Long-chain acyl-CoA synthetase); SHI43685.1 (Acyl-CoA synthetase (AMP-forming)/AMP-acid ligase II); SHI43841.1 (Phosphopantetheine attachment site); SHI43913.1 (Cytochrome P450); SHI45992.1 (Haloacetate dehalogenase); SHI54096.1 (Hypothetical protein); SHI68331.1 (feruloyl-CoA synthase); SHI93189.1 (Cytochrome P450); accD (acetyl-CoA carboxylase carboxyl transferase subunit beta); SHJ05109.1 (Acyl transferase domain-containing protein); SHJ10207.1 (Nitronate monooxygenase); SHJ33137.1 (Long-chain acyl-CoA synthetase); SHJ33451.1 (Cytochrome P450); fabH (3-oxoacyl-[acyl-carrier-protein] synthase-3); SHJ39429.1 (Enterobactin synthetase component F); SHJ50826.1 (Long-chain acyl-CoA synthetase); SHJ57002.1 (acetyl-CoA carboxylase, biotin carboxylase subunit); SHJ57024.1 (acetyl-CoA carboxylase biotin carboxyl carrier protein); SHJ73306.1 (Pimeloyl-ACP methyl ester carboxylesterase); SHJ81870.1 (Exopolysaccharide biosynthesis protein YbjH); SHJ83171.1 ([acyl-carrier-protein] S-malonyltransferase); acpP (Acyl carrier protein); SHJ83259.1 (3-oxoacyl-[acyl-carrier-protein] synthase II); SHK01596.1 (3-oxoacyl-[acyl-carrier protein] reductase); SHK01621.1 (Pimeloyl-ACP methyl ester carboxylesterase); SHK19950.1 (Enoyl-[acyl-carrier protein] reductase II); SHK20493.1 (Enoyl-[acyl-carrier-protein] reductase [NADH]); SHK21882.1 (Enoyl-[acyl-carrier-protein] reductase [NADH]); SHK30321.1 (Cytochrome P450); SHK37376.1 (Nitronate monooxygenase); SHK42478.1 (Undecaprenyl-diphosphatase); SHK43312.1 (Acyl carrier protein); SHK43340.1 (3-hydroxyacyl-[acyl-carrier-protein] dehydratase); SHK43377.1 (3-oxoacyl-[acyl-carrier-protein] synthase II); SHK43410.1 (3-oxoacyl-[acyl-carrier-protein] synthase II); SHK43447.1 (NADPH:quinone reductase)
Fatty acid biosynthesis, and Beta-ketoacyl synthase: accA (acetyl-CoA carboxylase carboxyl transferase subunit alpha); accD (acetyl-CoA carboxylase carboxyl transferase subunit beta); fabH (3-oxoacyl-[acyl-carrier-protein] synthase-3); SHJ57002.1 (acetyl-CoA carboxylase, biotin carboxylase subunit); SHJ57024.1 (acetyl-CoA carboxylase biotin carboxyl carrier protein); SHJ83171.1 ([acyl-carrier-protein] S-malonyltransferase); acpP (Acyl carrier protein); SHJ83259.1 (3-oxoacyl-[acyl-carrier-protein] synthase II); SHK20493.1 (Enoyl-[acyl-carrier-protein] reductase [NADH]); SHK21882.1 (Enoyl-[acyl-carrier-protein] reductase [NADH]); SHK43312.1 (Acyl carrier protein); SHK43340.1 (3-hydroxyacyl-[acyl-carrier-protein] dehydratase); SHK43377.1 (3-oxoacyl-[acyl-carrier-protein] synthase II); SHK43410.1 (3-oxoacyl-[acyl-carrier-protein] synthase II); SHK43447.1 (NADPH:quinone reductase)
acetyl-CoA carboxylase complex, and 3-oxoacyl-[acyl-carrier-protein] synthase activity: accA (acetyl-CoA carboxylase carboxyl transferase subunit alpha); accD (acetyl-CoA carboxylase carboxyl transferase subunit beta); fabH (3-oxoacyl-[acyl-carrier-protein] synthase-3); SHJ57002.1 (acetyl-CoA carboxylase, biotin carboxylase subunit); SHJ57024.1 (acetyl-CoA carboxylase biotin carboxyl carrier protein); SHJ83171.1 ([acyl-carrier-protein] S-malonyltransferase); SHJ83259.1 (3-oxoacyl-[acyl-carrier-protein] synthase II)
Beta-ketoacyl synthase, and Acyl carrier protein (ACP): SHK43312.1 (Acyl carrier protein); SHK43340.1 (3-hydroxyacyl-[acyl-carrier-protein] dehydratase); SHK43377.1 (3-oxoacyl-[acyl-carrier-protein] synthase II); SHK43410.1 (3-oxoacyl-[acyl-carrier-protein] synthase II); SHK43447.1 (NADPH:quinone reductase)
ANL, N-terminal domain, and Cytochrome P450: SHI37046.1 (Long-chain acyl-CoA synthetase); SHI43685.1 (Acyl-CoA synthetase (AMP-forming)/AMP-acid ligase II); SHI43841.1 (Phosphopantetheine attachment site); SHI43913.1 (Cytochrome P450); SHI45992.1 (Haloacetate dehalogenase); SHI68331.1 (feruloyl-CoA synthase); SHI93189.1 (Cytochrome P450); SHJ05109.1 (Acyl transferase domain-containing protein); SHJ33137.1 (Long-chain acyl-CoA synthetase); SHJ33451.1 (Cytochrome P450); SHJ39429.1 (Enterobactin synthetase component F); SHJ50826.1 (Long-chain acyl-CoA synthetase); SHJ73306.1 (Pimeloyl-ACP methyl ester carboxylesterase); SHJ81870.1 (Exopolysaccharide biosynthesis protein YbjH); SHK30321.1 (Cytochrome P450); SHK42478.1 (Undecaprenyl-diphosphatase)
Glutamate synthase activity, and Ammonia ligase activity: SHI72200.1 (Glutamate dehydrogenase); SHI83501.1 (Glutamate synthase (NADPH/NADH) large chain); SHI83540.1 (Glutamate synthase (NADPH/NADH) small chain); SHJ73466.1 (Succinate-semialdehyde dehydrogenase / glutarate-semialdehyde dehydrog); SHK30600.1 (Glutamine synthetase)
Cytochrome P450, and Biosynthesis of siderophore group nonribosomal peptides: SHI43685.1 (Acyl-CoA synthetase (AMP-forming)/AMP-acid ligase II); SHI43841.1 (Phosphopantetheine attachment site); SHI43913.1 (Cytochrome P450); SHI68331.1 (feruloyl-CoA synthase); SHI93189.1 (Cytochrome P450); SHJ05109.1 (Acyl transferase domain-containing protein); SHJ33137.1 (Long-chain acyl-CoA synthetase); SHJ39429.1 (Enterobactin synthetase component F); SHJ81870.1 (Exopolysaccharide biosynthesis protein YbjH); SHK30321.1 (Cytochrome P450)
Biosynthesis of siderophore group nonribosomal peptides, and Cytochrome P450: SHI43685.1 (Acyl-CoA synthetase (AMP-forming)/AMP-acid ligase II); SHI93189.1 (Cytochrome P450); SHJ05109.1 (Acyl transferase domain-containing protein); SHJ39429.1 (Enterobactin synthetase component F); SHK30321.1 (Cytochrome P450)
Mixed, incl. Fatty acid biosynthesis, and Toxin biosynthetic process: SHI40857.1 (Hypothetical protein); SHJ28522.1 (1-acyl-sn-glycerol-3-phosphate acyltransferases); SHJ28548.1 (Glycosyltransferase involved in cell wall bisynthesis); SHJ87531.1 (Hypothetical protein); SHJ97837.1 (Acyl carrier protein); SHJ97866.1 (Hypothetical protein); SHJ97887.1 (Acyl-coenzyme A synthetase/AMP-(fatty) acid ligase); SHJ97908.1 (FabA-like domain-containing protein); SHJ97933.1 (Predicted acyltransferase, LPLAT superfamily); SHJ97958.1 (Predicted exporter); SHJ97981.1 (3-oxoacyl-[acyl-carrier-protein] synthase-1); SHJ98005.1 (Beta-ketoacyl synthase, N-terminal domain); SHJ98035.1 (Predicted 3-hydroxylacyl-ACP dehydratase, HotDog domain); SHJ98069.1 (3-oxoacyl-[acyl-carrier protein] reductase); SHJ98078.1 (ADP-ribose pyrophosphatase); SHJ98112.1 (Hypothetical protein)
Fatty acid biosynthesis, and Membrane transport protein MMPL domain: SHJ28522.1 (1-acyl-sn-glycerol-3-phosphate acyltransferases); SHJ28548.1 (Glycosyltransferase involved in cell wall bisynthesis); SHJ97837.1 (Acyl carrier protein); SHJ97887.1 (Acyl-coenzyme A synthetase/AMP-(fatty) acid ligase); SHJ97908.1 (FabA-like domain-containing protein); SHJ97933.1 (Predicted acyltransferase, LPLAT superfamily); SHJ97958.1 (Predicted exporter); SHJ97981.1 (3-oxoacyl-[acyl-carrier-protein] synthase-1); SHJ98005.1 (Beta-ketoacyl synthase, N-terminal domain); SHJ98035.1 (Predicted 3-hydroxylacyl-ACP dehydratase, HotDog domain); SHJ98069.1 (3-oxoacyl-[acyl-carrier protein] reductase)
3-hydroxydecanoyl-[acyl-carrier-protein] dehydratase activity, and Acyl carrier activity: SHJ97837.1 (Acyl carrier protein); SHJ97887.1 (Acyl-coenzyme A synthetase/AMP-(fatty) acid ligase); SHJ97908.1 (FabA-like domain-containing protein); SHJ98005.1 (Beta-ketoacyl synthase, N-terminal domain); SHJ98035.1 (Predicted 3-hydroxylacyl-ACP dehydratase, HotDog domain)
Short-chain dehydrogenase/reductase SDR, and Tyrosine phosphatase family: SHI34782.1 (NAD(P)-dependent dehydrogenase, short-chain alcohol dehydrogenase fami); SHI34853.1 (Membrane protein required for colicin V production); SHI66169.1 (Short-chain dehydrogenase); SHJ05027.1 (NAD(P)-dependent dehydrogenase, short-chain alcohol dehydrogenase fami); SHJ09744.1 (Tyrosine phosphatase family protein); SHJ15489.1 (Sulfate permease, SulP family); SHJ15858.1 (Enoyl-(Acyl carrier protein) reductase); SHJ15889.1 (Enoyl-(Acyl carrier protein) reductase); SHJ15915.1 (Hypothetical protein); SHJ15949.1 (MFS transporter, DHA1 family, arabinose polymer transporter); SHJ15979.1 (DNA-binding transcriptional regulator, LysR family); SHJ16015.1 (NAD(P)-dependent dehydrogenase, short-chain alcohol dehydrogenase fami); SHJ20521.1 (3-hydroxybutyrate dehydrogenase); SHJ21208.1 (NAD(P)-dependent dehydrogenase, short-chain alcohol dehydrogenase fami); SHJ28016.1 (NAD(P)-dependent dehydrogenase, short-chain alcohol dehydrogenase fami); SHJ52226.1 (Hypothetical protein); SHJ58819.1 (Protein-tyrosine phosphatase); SHJ61459.1 (NADP-dependent 3-hydroxy acid dehydrogenase YdfG); SHJ74109.1 (NAD(P)-dependent dehydrogenase, short-chain alcohol dehydrogenase fami); SHJ78651.1 (3-oxoacyl-[acyl-carrier protein] reductase); SHJ83385.1 (Short-chain dehydrogenase); SHK01117.1 (Glucose 1-dehydrogenase); SHK01544.1 (Short-chain dehydrogenase); SHK11160.1 (2-keto-4-pentenoate hydratase/2-oxohepta-3-ene-1,7-dioic acid hydratas); SHK11215.1 (NAD(P)-dependent dehydrogenase, short-chain alcohol dehydrogenase fami); SHK11240.1 (NIPSNAP protein); SHK11262.1 (NAD(P)-dependent dehydrogenase, short-chain alcohol dehydrogenase fami); SHK16510.1 (Short-chain dehydrogenase); SHK16534.1 (Short-chain dehydrogenase); SHK22720.1 (ADP-heptose:LPS heptosyltransferase); SHK27235.1 (3-oxoacyl-[acyl-carrier protein] reductase); SHK30522.1 (NAD(P)-dependent dehydrogenase, short-chain alcohol dehydrogenase fami)
Short-chain dehydrogenase/reductase SDR, and Tyrosine phosphatase family: SHI34782.1 (NAD(P)-dependent dehydrogenase, short-chain alcohol dehydrogenase fami); SHI34853.1 (Membrane protein required for colicin V production); SHI66169.1 (Short-chain dehydrogenase); SHJ05027.1 (NAD(P)-dependent dehydrogenase, short-chain alcohol dehydrogenase fami); SHJ09744.1 (Tyrosine phosphatase family protein); SHJ15489.1 (Sulfate permease, SulP family); SHJ20521.1 (3-hydroxybutyrate dehydrogenase); SHJ21208.1 (NAD(P)-dependent dehydrogenase, short-chain alcohol dehydrogenase fami); SHJ28016.1 (NAD(P)-dependent dehydrogenase, short-chain alcohol dehydrogenase fami); SHJ52226.1 (Hypothetical protein); SHJ58819.1 (Protein-tyrosine phosphatase); SHJ61459.1 (NADP-dependent 3-hydroxy acid dehydrogenase YdfG); SHJ74109.1 (NAD(P)-dependent dehydrogenase, short-chain alcohol dehydrogenase fami); SHJ78651.1 (3-oxoacyl-[acyl-carrier protein] reductase); SHJ83385.1 (Short-chain dehydrogenase); SHK01117.1 (Glucose 1-dehydrogenase); SHK01544.1 (Short-chain dehydrogenase); SHK11160.1 (2-keto-4-pentenoate hydratase/2-oxohepta-3-ene-1,7-dioic acid hydratas); SHK11215.1 (NAD(P)-dependent dehydrogenase, short-chain alcohol dehydrogenase fami); SHK11240.1 (NIPSNAP protein); SHK11262.1 (NAD(P)-dependent dehydrogenase, short-chain alcohol dehydrogenase fami); SHK16510.1 (Short-chain dehydrogenase); SHK16534.1 (Short-chain dehydrogenase); SHK22720.1 (ADP-heptose:LPS heptosyltransferase); SHK27235.1 (3-oxoacyl-[acyl-carrier protein] reductase); SHK30522.1 (NAD(P)-dependent dehydrogenase, short-chain alcohol dehydrogenase fami)
Short-chain dehydrogenase/reductase SDR: SHI66169.1 (Short-chain dehydrogenase); SHJ05027.1 (NAD(P)-dependent dehydrogenase, short-chain alcohol dehydrogenase fami); SHJ09744.1 (Tyrosine phosphatase family protein); SHJ15489.1 (Sulfate permease, SulP family); SHJ20521.1 (3-hydroxybutyrate dehydrogenase); SHJ21208.1 (NAD(P)-dependent dehydrogenase, short-chain alcohol dehydrogenase fami); SHJ28016.1 (NAD(P)-dependent dehydrogenase, short-chain alcohol dehydrogenase fami); SHJ52226.1 (Hypothetical protein); SHJ58819.1 (Protein-tyrosine phosphatase); SHJ61459.1 (NADP-dependent 3-hydroxy acid dehydrogenase YdfG); SHJ74109.1 (NAD(P)-dependent dehydrogenase, short-chain alcohol dehydrogenase fami); SHJ78651.1 (3-oxoacyl-[acyl-carrier protein] reductase); SHJ83385.1 (Short-chain dehydrogenase); SHK01117.1 (Glucose 1-dehydrogenase); SHK01544.1 (Short-chain dehydrogenase); SHK16510.1 (Short-chain dehydrogenase); SHK16534.1 (Short-chain dehydrogenase); SHK22720.1 (ADP-heptose:LPS heptosyltransferase); SHK27235.1 (3-oxoacyl-[acyl-carrier protein] reductase); SHK30522.1 (NAD(P)-dependent dehydrogenase, short-chain alcohol dehydrogenase fami)
Steroid metabolic process, and KR domain: SHI66169.1 (Short-chain dehydrogenase); SHJ05027.1 (NAD(P)-dependent dehydrogenase, short-chain alcohol dehydrogenase fami); SHJ28016.1 (NAD(P)-dependent dehydrogenase, short-chain alcohol dehydrogenase fami); SHJ74109.1 (NAD(P)-dependent dehydrogenase, short-chain alcohol dehydrogenase fami); SHJ83385.1 (Short-chain dehydrogenase); SHK01117.1 (Glucose 1-dehydrogenase); SHK01544.1 (Short-chain dehydrogenase); SHK16510.1 (Short-chain dehydrogenase); SHK16534.1 (Short-chain dehydrogenase); SHK27235.1 (3-oxoacyl-[acyl-carrier protein] reductase); SHK30522.1 (NAD(P)-dependent dehydrogenase, short-chain alcohol dehydrogenase fami)
Steroid metabolic process, and KR domain: SHJ05027.1 (NAD(P)-dependent dehydrogenase, short-chain alcohol dehydrogenase fami); SHJ74109.1 (NAD(P)-dependent dehydrogenase, short-chain alcohol dehydrogenase fami); SHK01544.1 (Short-chain dehydrogenase); SHK16510.1 (Short-chain dehydrogenase); SHK16534.1 (Short-chain dehydrogenase); SHK27235.1 (3-oxoacyl-[acyl-carrier protein] reductase)
Mixed, incl. Short chain dehydrogenase, and Glucose 1-dehydrogenase (NADP+) activity: SHI66169.1 (Short-chain dehydrogenase); SHJ28016.1 (NAD(P)-dependent dehydrogenase, short-chain alcohol dehydrogenase fami); SHJ83385.1 (Short-chain dehydrogenase); SHK01117.1 (Glucose 1-dehydrogenase); SHK30522.1 (NAD(P)-dependent dehydrogenase, short-chain alcohol dehydrogenase fami)
Tyrosine phosphatase family, and Glycosyl transferase, family 9: SHJ09744.1 (Tyrosine phosphatase family protein); SHJ15489.1 (Sulfate permease, SulP family); SHJ52226.1 (Hypothetical protein); SHJ58819.1 (Protein-tyrosine phosphatase); SHK22720.1 (ADP-heptose:LPS heptosyltransferase)
Mixed, incl. Biosynthesis of type II polyketide backbone, and NAD dependent epimerase/dehydratase family: SHJ15858.1 (Enoyl-(Acyl carrier protein) reductase); SHJ15889.1 (Enoyl-(Acyl carrier protein) reductase); SHJ15915.1 (Hypothetical protein); SHJ15949.1 (MFS transporter, DHA1 family, arabinose polymer transporter); SHJ15979.1 (DNA-binding transcriptional regulator, LysR family); SHJ16015.1 (NAD(P)-dependent dehydrogenase, short-chain alcohol dehydrogenase fami)
Carnitine catabolic process, and Aldehyde dehydrogenase (NAD+) activity: SHJ23781.1 (3-oxoacyl-[acyl-carrier protein] reductase); SHJ23820.1 (Aldehyde dehydrogenase (NAD+)); SHJ23856.1 (Uncharacterized conserved protein, DUF849 family); SHJ33372.1 (NAD(P)-dependent dehydrogenase, short-chain alcohol dehydrogenase fami); SHJ77827.1 ((3S)-malyl-CoA thioesterase)
